# Lipid metabolism > phytosterol biosynthesis > plant sterol pathway > sterol delta24 reductase

Organism: Malus domestica
Source: MapMan bin assignment (PLAZA 5.0)

Genes assigned to this bin (2):
- MD13G1007700
- MD16G1000400

Identifier: 5.5.1.7
Parent bin: Lipid metabolism > phytosterol biosynthesis > plant sterol pathway
